Lipopolysaccharide biosynthesis in Cyclobacterium lianum

Class: Bacterial outer membrane biogenesis. Proteins placed by automatic annotation (unreviewed entries).

Member: 3-deoxy-8-phosphooctulonate synthase (EC 2.5.1.55). Genes: kdsA (SAMN04488057_11692, A0A1M7QD61)
  D-arabinose 5-phosphate + phosphoenolpyruvate + H2O = 3-deoxy-alpha-D-manno-2-octulosonate-8-phosphate + phosphate [RHEA:14053]
